Hexose metabolism in Caballeronia arvi

Class: Carbohydrate metabolism. Proteins placed by automatic annotation (unreviewed entries).

Member: aldose 1-epimerase (EC 5.1.3.3). Genes: AWB74_01046 (A0A158G029), AWB74_01194 (A0A158G611)
  alpha-D-glucose = beta-D-glucose [RHEA:10264]
